Organism: Marinospirillum alkaliphilum DSM 21637. Proteins placed by automatic annotation (unreviewed entries).

Sub-pathway: 3-deoxy-D-manno-octulosonate from D-ribulose 5-phosphate
Step 2 of 3: 3-deoxy-8-phosphooctulonate synthase (EC 2.5.1.55). Genes: kdsA (SAMN02745752_00858, A0A1K1V9X9)
  D-arabinose 5-phosphate + phosphoenolpyruvate + H2O = 3-deoxy-alpha-D-manno-2-octulosonate-8-phosphate + phosphate [RHEA:14053]

Pathway: 3-deoxy-D-manno-octulosonate biosynthesis (carbohydrate biosynthesis) in Marinospirillum alkaliphilum DSM 21637.
